Pathway: Streptomycin biosynthesis - Citrobacter youngae
KEGG pathway cyo00521
Organism: Citrobacter youngae (Prokaryotes > Bacteria > Enterobacteria > Citrobacter)
Derived from the reference map by orthology, which does not show that the pathway is active here.
Class: Metabolism > Biosynthesis of other secondary metabolites

dTDP-L-Rha biosynthesis, Glc-1P => dTDP-L-Rha (module M00793, partly present)
1. D-Glucose 1-phosphate => dTDP-glucose. dTTP + D-Glucose 1-phosphate <=> Diphosphate + dTDP-glucose (R02328, EC 2.7.7.24). Catalysed by glucose-1-phosphate thymidylyltransferase: rfbA (CD187_23785).
2. dTDP-glucose => dTDP-4-oxo-6-deoxy-D-glucose. dTDP-glucose <=> dTDP-4-oxo-6-deoxy-D-glucose + H2O (R06513, EC 4.2.1.46). Catalysed by dTDP-glucose 4,6-dehydratase: CD187_23790.
3. dTDP-4-oxo-6-deoxy-D-glucose => dTDP-4-dehydro-beta-L-rhamnose. Reaction R06514. No gene is listed for this step.
4. dTDP-4-dehydro-beta-L-rhamnose => dTDP-L-rhamnose. Reaction R02777. No gene is listed for this step.

Further reactions
D-Glucose 1-phosphate <=> D-Glucose 6-phosphate (R08639, EC 5.4.2.2). Catalysed by phosphoglucomutase: CD187_16805.
1D-myo-Inositol 3-phosphate => myo-Inositol. 1D-myo-Inositol 3-phosphate + H2O <=> myo-Inositol + Orthophosphate (R01187, EC 3.1.3.25). Catalysed by myo-inositol-1(or 4)-monophosphatase: CD187_06685.
myo-Inositol => 2,4,6/3,5-Pentahydroxycyclohexanone. myo-Inositol + NAD+ <=> 2,4,6/3,5-Pentahydroxycyclohexanone + NADH + H+ (R01183, EC 1.1.1.18). Catalysed by myo-inositol 2-dehydrogenase / D-chiro-inositol 1-dehydrogenase: iolG (CD187_05910).
D-Glucose => D-Glucose 6-phosphate. ATP + D-Glucose <=> ADP + D-Glucose 6-phosphate (R00299, EC 2.7.1.2). Catalysed by glucokinase: CD187_07340.
